FAD biosynthesis in Paraliobacillus ryukyuensis

Class: Cofactor biosynthesis. Proteins placed by automatic annotation (unreviewed entries).

Sub-pathway: FAD from FMN
Step 1 of 1: FAD synthase (EC 2.7.7.2); riboflavin kinase (EC 2.7.1.26). Genes: DES48_105198 (A0A366E8D3), DES48_101498 (A0A366EHA5)
  FMN + ATP + H(+) = FAD + diphosphate [RHEA:17237]
  riboflavin + ATP = FMN + ADP + H(+) [RHEA:14357]
